MapMan bin: RNA processing > organelle machinery > pre-mRNA splicing > mitochondrial RNA splicing > splicing factor (RUG3)
Species: Allium sativum
Database: MapMan bin assignment (PLAZA 5.0)
Identifier: 16.11.4.2.2
Parent bin: RNA processing > organelle machinery > pre-mRNA splicing > mitochondrial RNA splicing

Genes assigned to this bin (1):
- Asa4G05892
